Organism: Bos indicus x Bos taurus. Proteins placed by automatic annotation (unreviewed entries).

Sub-pathway: D-glyceraldehyde 3-phosphate and acetaldehyde from 2-deoxy-alpha-D-ribose 1-phosphate
Step 2 of 2: deoxyribose-phosphate aldolase (EC 4.1.2.4). Genes: DERA (A0A4W2DCE5)
  2-deoxy-D-ribose 5-phosphate = D-glyceraldehyde 3-phosphate + acetaldehyde [RHEA:12821]

Pathway: 2-deoxy-D-ribose 1-phosphate degradation (carbohydrate degradation) in Bos indicus x Bos taurus.
